EMBL GEMs Thalassobius aestuarii DSM 15283: Nucleotide Salvage Pathway
Organism: Thalassobius aestuarii DSM 15283
89 reactions and 57 genes.
The model file names no subsystems; reactions are grouped by the subsystem or pathway that their identifiers have in BiGG, VMH, KEGG or MetaCyc, so a group may be only a fragment of its pathway.

reaction | equation | compartment | EC | gene rule | PMID
Adenylate kinase | AMP + ATP <-> 2 ADP | cytosol | 2.7.4.3 | WP_093092694.1 or WP_093094512.1 | -
Adentylate kinase (GTP) | AMP + GTP <-> ADP + GDP | cytosol | 2.7.4.4 | WP_093092694.1 or WP_093094512.1 | -
Adenylate cyclase | ATP -> CAMP + Diphosphate | cytosol | 4.6.1.1 | WP_093090331.1 or WP_093091188.1 or WP_093091666.1 or WP_093093679.1 or WP_093094805.1 or (WP_093093616.1 and WP_093095595.1) | -
3',5'-cyclic-nucleotide phosphodiesterase | CAMP + H2O -> AMP + H+ | cytosol | 3.1.4.53 | - | -
AMP nucleosidase | AMP + H2O -> Adenine + Alpha-D-Ribose 5-phosphate | cytosol | 3.2.2.4 | WP_093091787.1 | -
Adenine deaminase | Adenine + H+ + H2O -> Hypoxanthine + Ammonium | cytosol | 3.5.4.2 | WP_093091785.1 or WP_093096713.1 | -
Hypoxanthine dehydrogenase | H2O + Hypoxanthine + Nicotinamide adenine dinucleotide -> H+ + Nicotinamide adenine dinucleotide - reduced + Xanthine | cytosol | 1.17.1.4 | WP_093093314.1 or WP_093094306.1 or (WP_093093392.1 and WP_093093394.1) | -
Purine-nucleoside phosphorylase (Xanthosine) | Phosphate + Xanthosine <-> Alpha-D-Ribose 1-phosphate + Xanthine | cytosol | 2.4.2.1 | WP_093090174.1 | -
Purine-nucleoside phosphorylase (Adenosine) | Adenosine + Phosphate <-> Adenine + Alpha-D-Ribose 1-phosphate | cytosol | 2.4.2.1 | WP_093090174.1 | -
Adenine phosphoribosyltransferase | Adenine + 5-Phospho-alpha-D-ribose 1-diphosphate -> AMP + Diphosphate | cytosol | 2.4.2.8 | WP_093093337.1 | -
Purine-nucleoside phosphorylase (Deoxyadenosine) | Deoxyadenosine + Phosphate <-> 2-Deoxy-D-ribose 1-phosphate + Adenine | cytosol | 2.4.2.1 | WP_093090174.1 | -
Deoxyuridine phosphorylase | Deoxyuridine + Phosphate <-> 2-Deoxy-D-ribose 1-phosphate + Uracil | cytosol | 2.4.2.4 | WP_093095267.1 | -
Purine-nucleoside phosphorylase (Deoxyguanosine) | Deoxyguanosine + Phosphate <-> 2-Deoxy-D-ribose 1-phosphate + Guanine | cytosol | 2.4.2.4 | WP_093090174.1 | -
Purine-nucleoside phosphorylase (Deoxyinosine) | Deoxyinosine + Phosphate <-> 2-Deoxy-D-ribose 1-phosphate + Hypoxanthine | cytosol | 2.4.2.4 | WP_093090174.1 | -
Thymidine phosphorylase | Phosphate + Thymidine <-> 2-Deoxy-D-ribose 1-phosphate + Thymine | cytosol | 2.4.2.4 | WP_093095267.1 | -
Hypoxanthine phosphoribosyltransferase (Hypoxanthine) | Hypoxanthine + 5-Phospho-alpha-D-ribose 1-diphosphate -> IMP + Diphosphate | cytosol | 2.4.2.8 | WP_093094080.1 or WP_093094335.1 | -
5'-nucleotidase (IMP) | H2O + IMP -> Inosine + Phosphate | cytosol | 3.1.3.5 | WP_093092884.1 | -
Inosine hydrolase | H2O + Inosine -> Hypoxanthine + D-Ribose | cytosol | 3.2.2.8 | WP_093094296.1 | -
Purine-nucleoside phosphorylase (Inosine) | Inosine + Phosphate <-> Hypoxanthine + Alpha-D-Ribose 1-phosphate | cytosol | 2.4.2.15 | WP_093090174.1 | -
Purine-nucleoside phosphorylase (Guanosine) | Guanosine + Phosphate <-> Guanine + Alpha-D-Ribose 1-phosphate | cytosol | 2.4.2.15 | WP_093090174.1 | -
Guanine deaminase | Guanine + H+ + H2O -> Ammonium + Xanthine | cytosol | 3.5.4.3 | WP_093093388.1 or WP_093094811.1 | -
Xanthine dehydrogenase | H2O + Nicotinamide adenine dinucleotide + Xanthine -> H+ + Nicotinamide adenine dinucleotide - reduced + Urate | cytosol | 1.17.1.4 | WP_093092713.1 or WP_093093314.1 or WP_093094306.1 or (WP_093093392.1 and WP_093093394.1) | -
Xanthine phosphoribosyltransferase | 5-Phospho-alpha-D-ribose 1-diphosphate + Xanthine -> Diphosphate + Xanthosine 5'-phosphate | cytosol | 2.4.2.8 | WP_093094335.1 | -
5'-nucleotidase (XMP) | H2O + Xanthosine 5'-phosphate -> Phosphate + Xanthosine | cytosol | 3.1.3.5 | WP_093090519.1 or WP_093092884.1 | -
Xanthosine hydrolase | H2O + Xanthosine -> D-Ribose + Xanthine | cytosol | 3.2.2.1 | WP_093094296.1 | -
Guanine phosphoribosyltransferase | Guanine + 5-Phospho-alpha-D-ribose 1-diphosphate -> GMP + Diphosphate | cytosol | 2.4.2.8 | WP_093093337.1 or WP_093094080.1 or WP_093094335.1 | -
Guanylate kinase (GMP:ATP) | ATP + GMP <-> ADP + GDP | cytosol | 2.7.4.8 | WP_093094205.1 | -
5'-nucleotidase (GMP) | GMP + H2O -> Guanosine + Phosphate | cytosol | 3.1.3.5 | WP_093090519.1 or WP_093092884.1 | -
Uracil phosphoribosyltransferase | 5-Phospho-alpha-D-ribose 1-diphosphate + Uracil -> Diphosphate + UMP | cytosol | 2.4.2.9 | WP_093095273.1 | -
5'-nucleotidase (UMP) | H2O + UMP -> Phosphate + Uridine | cytosol | 3.1.3.5 | WP_093090519.1 or WP_093091118.1 or WP_093092884.1 | -
UMP kinase | ATP + UMP <-> ADP + UDP | cytosol | 2.7.4.4 | WP_093089952.1 or WP_093094036.1 | -
ATP amine hydrolysis (spontaneous) | ATP + H+ + H2O -> ITP + Ammonium | cytosol | 3.5.4.18 | none (spontaneous) | -
Adentylate kinase (ITP) | AMP + ITP <-> ADP + IDP | cytosol | - | WP_093092694.1 or WP_093094512.1 | -
Nucleoside-triphosphatase (ITP) | H2O + ITP -> H+ + IDP + Phosphate | cytosol | 3.6.1.5 | WP_093090353.1 | -
Nucleoside triphosphate pyrophosphorylase (itp) | H2O + ITP -> H+ + IMP + Diphosphate | cytosol | 3.6.1.8 | WP_093092279.1 | -
Cytosine deaminase | Cytosine + H+ + H2O -> Ammonium + Uracil | cytosol | 3.5.4.1 | WP_093091198.1 or WP_093092617.1 | -
Cytidylate kinase (CMP) | ATP + CMP <-> ADP + CDP | cytosol | 2.7.4.25 | WP_093089952.1 | -
Nucleoside-diphosphate kinase (ATP:CDP) | ATP + CDP <-> ADP + CTP | cytosol | 2.7.4.6 | WP_093094134.1 or WP_093094512.1 | -
Nucleoside-triphosphatase (CTP) | CTP + H2O -> CDP + H+ + Phosphate | cytosol | 3.6.1.5 | WP_093090353.1 | -
Ribonucleoside-diphosphate reductase (CDP) | CDP + Reduced thioredoxin -> DCDP + H2O + Oxidized thioredoxin | cytosol | 1.17.4.1 | WP_093090050.1 or WP_093091014.1 or WP_093092241.1 or WP_093094331.1 | -
Cytidylate kinase (dCMP) | ATP + DCMP <-> ADP + DCDP | cytosol | 2.7.4.25 | WP_093089952.1 | -
Nucleoside-diphosphate kinase (ATP:dCDP) | ATP + DCDP <-> ADP + DCTP | cytosol | 2.7.4.6 | WP_093094134.1 or WP_093094512.1 | -
Nucleoside triphosphate pyrophosphorylase (dctp) | DCTP + H2O -> DCMP + H+ + Diphosphate | cytosol | 3.6.1.65 | WP_093092360.1 or WP_093094294.1 | -
5'-nucleotidase (dCMP) | DCMP + H2O -> Deoxycytidine + Phosphate | cytosol | 3.1.3.89 | WP_093090519.1 or WP_093092884.1 | -
Deoxycytidine deaminase | Deoxycytidine + H+ + H2O -> Deoxyuridine + Ammonium | cytosol | 3.5.4.5 | WP_093095264.1 | -
Deoxyuridine kinase (ATP:Deoxyuridine) | ATP + Deoxyuridine -> ADP + DUMP + H+ | cytosol | 2.7.1.21 | WP_093090789.1 | -
5'-nucleotidase (dUMP) | DUMP + H2O -> Deoxyuridine + Phosphate | cytosol | 3.1.3.89 | WP_093090519.1 or WP_093092884.1 | -
Thymidylate synthase | DUMP + 5,10-Methylenetetrahydrofolate -> 7,8-Dihydrofolate + DTMP | cytosol | 2.1.1.45 | WP_093090556.1 | -
DTMP kinase | ATP + DTMP <-> ADP + DTDP | cytosol | 2.7.4.9 | WP_093090918.1 | -
Nucleoside-diphosphate kinase (ATP:dTDP) | ATP + DTDP <-> ADP + DTTP | cytosol | 2.7.4.6 | WP_093094134.1 or WP_093094512.1 | -
Nucleoside triphosphate pyrophosphorylase (dttp) | DTTP + H2O -> DTMP + H+ + Diphosphate | cytosol | 3.6.1.19 | WP_093094294.1 | -
5'-nucleotidase (dTMP) | DTMP + H2O -> Phosphate + Thymidine | cytosol | 3.1.3.89 | WP_093090519.1 or WP_093092884.1 | -
Thymidine kinase (ATP:thymidine) | ATP + Thymidine -> ADP + DTMP + H+ | cytosol | 2.7.1.21 | WP_093090789.1 | -
Uridylate kinase (dUMP) | ATP + DUMP <-> ADP + DUDP | cytosol | 2.7.4.9 | WP_093089952.1 or WP_093094036.1 | -
Nucleoside-diphosphate kinase (ATP:dUDP) | ATP + DUDP <-> ADP + DUTP | cytosol | 2.7.4.6 | WP_093094134.1 or WP_093094512.1 | -
DUTP diphosphatase | DUTP + H2O -> DUMP + H+ + Diphosphate | cytosol | 3.6.1.23 | WP_093090103.1 | -
Nucleoside triphosphate pyrophosphorylase (ctp) | CTP + H2O -> CMP + H+ + Diphosphate | cytosol | 3.6.1.8 | WP_093092360.1 or WP_093094294.1 | -
Diguanylate cyclase | 2 GTP -> 2 Diphosphate + Cyclic diguanosine monophosphate | cytosol | - | WP_093090757.1 or WP_093093094.1 or WP_093094091.1 or WP_093094918.1 or WP_093094930.1 | -
GTP amine hydrolysis (spontaneous) | GTP + H+ + H2O -> Ammonium + XTP | cytosol | - | none (spontaneous) | -
Nucleoside triphosphate pyrophosphorylase (xtp) | H2O + XTP -> H+ + Diphosphate + Xanthosine 5'-phosphate | cytosol | 3.6.1.66 | WP_093092279.1 | -
Linear diguanylate phosphodiesterase | H2O + 5-Phosphoguanylyl(3->5)guanosine -> 2 GMP + H+ | cytosol | - | - | -
Nucleoside-diphosphate kinase (ATP:GDP) | ATP + GDP <-> ADP + GTP | cytosol | 2.7.4.6 | WP_093094134.1 or WP_093094512.1 | -
Nucleoside-diphosphate kinase (ATP:UDP) | ATP + UDP <-> ADP + UTP | cytosol | 2.7.4.6 | WP_093094134.1 or WP_093094512.1 | -
Nucleoside triphosphate pyrophosphorylase (utp) | H2O + UTP -> H+ + Diphosphate + UMP | cytosol | 3.6.1.8 | WP_093094294.1 | -
Nicotinate-nucleotide adenylyltransferase | ATP + H+ + Nicotinate D-ribonucleotide <-> Deamino-NAD+ + Diphosphate | cytosol | 2.7.7.18 | WP_093095618.1 | -
5'-nucleotidase (CMP) | CMP + H2O -> Cytidine + Phosphate | cytosol | 3.1.3.91 | WP_093090519.1 or WP_093091118.1 or WP_093092884.1 | -
Cytidine deaminase | Cytidine + H+ + H2O -> Ammonium + Uridine | cytosol | 3.5.4.5 | WP_093095264.1 | -
5'-nucleotidase (AMP) | AMP + H2O -> Adenosine + Phosphate | cytosol | 3.1.3.5 | WP_093090519.1 or WP_093092884.1 | -
Adenosine deaminase | Adenosine + H+ + H2O -> Inosine + Ammonium | cytosol | 3.5.4.4 | WP_093095561.1 | -
Adenosine kinase | Adenosine + ATP -> ADP + AMP + H+ | cytosol | 2.7.1.74 | WP_093092694.1 or WP_093094512.1 | -
Nucleoside-triphosphatase (GTP) | GTP + H2O -> GDP + H+ + Phosphate | cytosol | 3.6.5.6 | WP_093090353.1 | -
Nucleoside triphosphate pyrophosphorylase (gtp) | GTP + H2O -> GMP + H+ + Diphosphate | cytosol | 3.6.1.8 | WP_093092360.1 or WP_093094294.1 | -
Nucleoside triphosphate pyrophosphorylase (atp) | ATP + H2O -> AMP + H+ + Diphosphate | cytosol | 3.6.1.8 | WP_093094294.1 | -
Ribonucleoside-diphosphate reductase (ADP) | ADP + Reduced thioredoxin -> DADP + H2O + Oxidized thioredoxin | cytosol | 1.17.4.1 | WP_093090050.1 or WP_093091014.1 or WP_093092241.1 or WP_093094331.1 | -
Deoxyadenylate kinase | ATP + DAMP <-> ADP + DADP | cytosol | 2.7.4.3 | WP_093092326.1 or WP_093092694.1 or WP_093094512.1 | -
Nucleoside-diphosphate kinase (ATP:dADP) | ATP + DADP <-> ADP + DATP | cytosol | 2.7.4.6 | WP_093094134.1 or WP_093094512.1 | -
DATP amine hydrolysis (spontaneous) | DATP + H+ + H2O -> DITP + Ammonium | cytosol | - | none (spontaneous) | -
Nucleoside triphosphate pyrophosphorylase (ditp) | DITP + H2O -> DIMP + H+ + Diphosphate | cytosol | 3.6.1.66 | WP_093092279.1 | -
5'-nucleotidase (dIMP) | DIMP + H2O -> Deoxyinosine + Phosphate | cytosol | - | WP_093092884.1 | -
Nucleoside triphosphate pyrophosphorylase (datp) | DATP + H2O -> DAMP + H+ + Diphosphate | cytosol | 3.6.1.19 | WP_093094294.1 | -
5'-nucleotidase (dAMP) | DAMP + H2O -> Deoxyadenosine + Phosphate | cytosol | 3.1.3.89 | WP_093090519.1 or WP_093092884.1 | -
Deoxyadenosine deaminase | Deoxyadenosine + H+ + H2O -> Deoxyinosine + Ammonium | cytosol | 3.5.4.4 | WP_093095561.1 | -
Ribonucleoside-diphosphate reductase (GDP) | GDP + Reduced thioredoxin -> DGDP + H2O + Oxidized thioredoxin | cytosol | 1.17.4.1 | WP_093090050.1 or WP_093091014.1 or WP_093092241.1 or WP_093094331.1 | -
Deoxyguanylate kinase (dGMP:ATP) | ATP + DGMP <-> ADP + DGDP | cytosol | 2.7.4.8 | WP_093094205.1 | -
Nucleoside-diphosphate kinase (ATP:dGDP) | ATP + DGDP <-> ADP + DGTP | cytosol | 2.7.4.6 | WP_093094134.1 or WP_093094512.1 | -
Nucleoside triphosphate pyrophosphorylase (dgtp) | DGTP + H2O -> DGMP + H+ + Diphosphate | cytosol | 3.6.1.19 | WP_093092360.1 or WP_093094294.1 | -
5'-nucleotidase (dGMP) | DGMP + H2O -> Deoxyguanosine + Phosphate | cytosol | 3.1.3.89 | WP_093090519.1 or WP_093092884.1 | -
Nucleoside triphosphate tripolyhydrolase | DGTP + H2O -> Deoxyguanosine + Inorganic triphosphate | cytosol | 3.1.5.1 | WP_093093996.1 | -
Ribonucleoside-diphosphate reductase (UDP) | Reduced thioredoxin + UDP -> DUDP + H2O + Oxidized thioredoxin | cytosol | 1.17.4.1 | WP_093090050.1 or WP_093091014.1 or WP_093092241.1 or WP_093094331.1 | -

Genes: WP_093095561.1, WP_093091785.1, WP_093096713.1, WP_093092694.1, WP_093094512.1, WP_093090331.1, WP_093091188.1, WP_093091666.1, WP_093093679.1, WP_093094805.1, WP_093093616.1, WP_093095595.1, WP_093093337.1, WP_093091787.1, WP_093091198.1, WP_093092617.1, WP_093095264.1, WP_093089952.1, WP_093092326.1, WP_093094205.1, WP_093090757.1, WP_093093094.1, WP_093094091.1, WP_093094918.1, WP_093094930.1, WP_093090918.1, WP_093090789.1, WP_093095267.1, WP_093090103.1, WP_093093388.1, WP_093094811.1, WP_093094080.1, WP_093094335.1, WP_093093314.1, WP_093094306.1, WP_093093392.1, WP_093093394.1, WP_093094296.1, WP_093094134.1, WP_093095618.1, WP_093090519.1, WP_093092884.1, WP_093091118.1, WP_093090353.1, WP_093092360.1, WP_093094294.1, WP_093092279.1, WP_093093996.1, WP_093090174.1, WP_093090050.1, WP_093091014.1, WP_093092241.1, WP_093094331.1, WP_093090556.1, WP_093094036.1, WP_093095273.1, WP_093092713.1